Asparagine biosynthesis in Natribaculum luteum IBRC-M 10912

Genome GCF_023008545.1 (Euryarchaeota); 1 of 2 orthologous groups present.

- AsnB, Asparagine synthetase B (glutamine-hydrolyzing) (COG0367; EC 6.3.5.4): MU558_RS08475 (WP_246974240.1, 573 aa), MU558_RS16425 (WP_246969137.1, 365 aa)
Not found in this genome: AsnA (COG2502)
